# Secondary metabolism > terpenoids > carotenoid biosynthesis > carotenes > phytoene synthase (PSY)

Organism: Chenopodium quinoa
Source: MapMan bin assignment (MapMan store resource 546)

Genes assigned to this bin (6):
aur62019187-ra, aur62000016-ra, aur62019188-ra, aur62037493-ra, aur62000017-ra, aur62004760-ra

Identifier: 9.1.6.1.1
Parent bin: Secondary metabolism > terpenoids > carotenoid biosynthesis > carotenes
